Pyrimidine metabolism - Klebsiella sp. CTHL.F3a
KEGG pathway klc00240
Organism: Klebsiella sp. CTHL.F3a (Prokaryotes > Bacteria > Enterobacteria > Klebsiella)
Projected from a reference pathway through KEGG orthologs, so not all of it need apply to this organism.
Class: Metabolism > Nucleotide metabolism

De novo pyrimidine biosynthesis, glutamine (+ PRPP) => UMP (module M00051, complete in this genome):
1. L-Glutamine => Carbamoyl phosphate. 2 ATP + L-Glutamine + HCO3- + H2O <=> 2 ADP + Orthophosphate + L-Glutamate + Carbamoyl phosphate (R00575, EC 6.3.5.5). Catalysed by carbamoyl-phosphate synthase large subunit: carB (K7H21_23740); carbamoyl-phosphate synthase small subunit: carA (K7H21_23745).
2. Carbamoyl phosphate => N-Carbamoyl-L-aspartate. Carbamoyl phosphate + L-Aspartate <=> Orthophosphate + N-Carbamoyl-L-aspartate (R01397, EC 2.1.3.2). Catalysed by aspartate carbamoyltransferase catalytic subunit: pyrB (K7H21_25050); aspartate carbamoyltransferase regulatory subunit: pyrI (K7H21_25055).
3. N-Carbamoyl-L-aspartate <=> (S)-Dihydroorotate. (S)-Dihydroorotate + H2O <=> N-Carbamoyl-L-aspartate (R01993, EC 3.5.2.3). Catalysed by dihydroorotase: pyrC (K7H21_17030), K7H21_25145.
4. (S)-Dihydroorotate <=> Orotate. (S)-Dihydroorotate + Quinone <=> Orotate + Hydroquinone (R01868, EC 1.3.5.2). Catalysed by dihydroorotate dehydrogenase: pyrD (K7H21_17985).
5. Orotate + 5-Phospho-alpha-D-ribose 1-diphosphate <=> Orotidine 5'-phosphate. Orotidine 5'-phosphate + Diphosphate <=> Orotate + 5-Phospho-alpha-D-ribose 1-diphosphate (R01870, EC 2.4.2.10). Catalysed by orotate phosphoribosyltransferase: pyrE (K7H21_00600).
6. Orotidine 5'-phosphate => UMP. Orotidine 5'-phosphate <=> UMP + CO2 (R00965, EC 4.1.1.23). Catalysed by orotidine-5'-phosphate decarboxylase: pyrF (K7H21_16105).

Pyrimidine deoxyribonucleotide biosynthesis, UDP => dTTP (module M00938, complete in this genome):
1. UDP => dUDP. dUDP + Thioredoxin disulfide + H2O <=> Thioredoxin + UDP (R02018, EC 1.17.4.1). Catalysed by ribonucleoside-diphosphate reductase alpha chain: nrdE (K7H21_06210), nrdA (K7H21_08405); ribonucleoside-diphosphate reductase beta chain: nrdF (K7H21_06205), nrdB (K7H21_08400).
2. dUDP <=> dUTP. ATP + dUDP <=> ADP + dUTP (R02331, EC 2.7.4.6). Catalysed by nucleoside-diphosphate kinase: ndk (K7H21_07220).
3. dUTP => dUMP. dUTP + H2O <=> dUMP + Diphosphate (R02100, EC 3.6.1.23). Catalysed by dUTP diphosphatase: dut (K7H21_00610).
4. dUMP => dTMP. dUMP + 5,10-Methylenetetrahydrofolate <=> Dihydrofolate + dTMP (R02101, EC 2.1.1.45). Catalysed by thymidylate synthase: thyA (K7H21_04990).
5. dTMP => dTDP. ATP + dTMP <=> ADP + dTDP (R02094, EC 2.7.4.9). Catalysed by dTMP kinase: tmk (K7H21_16910).
6. dTDP <=> dTTP. ATP + dTDP <=> ADP + dTTP (R02093, EC 2.7.4.6). Catalysed by nucleoside-diphosphate kinase: ndk.

Pyrimidine ribonucleotide biosynthesis, UMP => UDP/UTP,CDP/CTP (module M00052, complete in this genome):
1. UMP <=> UDP. ATP + UMP <=> ADP + UDP (R00158, EC 2.7.4.22). Catalysed by uridylate kinase: pyrH (K7H21_23015).
2. UDP <=> UTP. ATP + UDP <=> ADP + UTP (R00156, EC 2.7.4.6). Catalysed by nucleoside-diphosphate kinase: ndk.
3. UTP => CTP. ATP + UTP + Ammonia <=> ADP + Orthophosphate + CTP (R00571, EC 6.3.4.2). Catalysed by CTP synthase: pyrG (K7H21_05465), K7H21_17805. Alternatively: ATP + UTP + L-Glutamine + H2O <=> ADP + Orthophosphate + CTP + L-Glutamate (R00573, EC 6.3.4.2). Catalysed by CTP synthase: pyrG, K7H21_17805.
4. CTP <=> CDP. ATP + CDP <=> ADP + CTP (R00570, EC 2.7.4.6). Catalysed by nucleoside-diphosphate kinase: ndk.

Pyrimidine degradation, uracil => 3-hydroxypropanoate (module M00939, complete in this genome):
1. Uracil => (Z)-3-Ureidoacrylate peracid. Uracil + Reduced FMN + Oxygen <=> (Z)-3-Ureidoacrylate peracid + FMN (R09936, EC 1.14.99.46). Catalysed by pyrimidine oxygenase: rutA (K7H21_17235); flavin reductase: rutF (K7H21_17260).
2. (Z)-3-Ureidoacrylate peracid => (Z)-3-Peroxyaminoacrylate. (Z)-3-Ureidoacrylate peracid + H2O <=> (Z)-3-Peroxyaminoacrylate + Carbamate (R09947, EC 3.5.1.110). Catalysed by ureidoacrylate peracid hydrolase: rutB (K7H21_17240).
3. (Z)-3-Peroxyaminoacrylate <=> Aminoacrylate (R09982). Catalysed by aminoacrylate peracid reductase: rutC (K7H21_17245).
4. Aminoacrylate => 3-Oxopropanoate. Aminoacrylate + H2O <=> 3-Oxopropanoate + Ammonia (R09983, EC 3.5.1.-). Catalysed by aminoacrylate hydrolase: rutD (K7H21_17250).
5. 3-Oxopropanoate => 3-Hydroxypropanoate. 3-Hydroxypropanoate + NADP+ <=> 3-Oxopropanoate + NADPH + H+ (R09289, EC 1.1.1.-). Catalysed by 3-hydroxypropanoate dehydrogenase: K7H21_17255; 3-hydroxy acid dehydrogenase / malonic semialdehyde reductase: ydfG (K7H21_13025).

Deoxyribonucleotide biosynthesis, ADP/GDP/CDP/UDP => dATP/dGTP/dCTP/dUTP (module M00053, complete in this genome):
1. ADP => dADP. dADP + Thioredoxin disulfide + H2O <=> Thioredoxin + ADP (R02017, EC 1.17.4.1). Catalysed by ribonucleoside-diphosphate reductase alpha chain: nrdE, nrdA; ribonucleoside-diphosphate reductase beta chain: nrdF, nrdB.
2. dADP => dATP. ATP + dADP <=> ADP + dATP (R01137, EC 2.7.4.6). Catalysed by nucleoside-diphosphate kinase: ndk.
3. New starting compound: GDP => dGDP. dGDP + Thioredoxin disulfide + H2O <=> GDP + Thioredoxin (R02019, EC 1.17.4.1). Catalysed by ribonucleoside-diphosphate reductase alpha chain: nrdE, nrdA; ribonucleoside-diphosphate reductase beta chain: nrdF, nrdB.
4. dGDP => dGTP. ATP + dGDP <=> ADP + dGTP (R01857, EC 2.7.4.6). Catalysed by nucleoside-diphosphate kinase: ndk.
5. New starting compound: CDP => dCDP. dCDP + Thioredoxin disulfide + H2O <=> Thioredoxin + CDP (R02024, EC 1.17.4.1). Catalysed by ribonucleoside-diphosphate reductase alpha chain: nrdE, nrdA; ribonucleoside-diphosphate reductase beta chain: nrdF, nrdB.
6. dCDP <=> dCTP. ATP + dCDP <=> ADP + dCTP (R02326, EC 2.7.4.6). Catalysed by nucleoside-diphosphate kinase: ndk.
7. New starting compound: UDP => dUDP. Reaction R02018 (nrdE, nrdA, nrdF, nrdB), as in step 1 of module M00938.
8. dUDP <=> dUTP. Reaction R02331 (ndk), as in step 2 of module M00938.

Pyrimidine degradation, uracil => beta-alanine, thymine => 3-aminoisobutanoate (module M00046, partly present):
1. Uracil <=> 5,6-Dihydrouracil. Reaction R00978 or R00977. No gene is listed for this step.
2. 5,6-Dihydrouracil <=> 3-Ureidopropionate. 5,6-Dihydrouracil + H2O <=> 3-Ureidopropionate (R02269, EC 3.5.2.2). Catalysed by dihydropyrimidinase: hydA (K7H21_11185).
3. 3-Ureidopropionate => beta-Alanine. 3-Ureidopropionate + H2O <=> beta-Alanine + CO2 + Ammonia (R00905, EC 3.5.1.6). Catalysed by beta-ureidopropionase / N-carbamoyl-L-amino-acid hydrolase: K7H21_20500, K7H21_20800.
4. New starting compound: Thymine <=> (R)-5,6-Dihydrothymine. Reaction R01415 or R11026. No gene is listed for this step.
5. (R)-5,6-Dihydrothymine <=> (R)-3-Ureidoisobutyrate. (R)-5,6-Dihydrothymine + H2O <=> (R)-3-Ureidoisobutyrate (R03055, EC 3.5.2.2). Catalysed by dihydropyrimidinase: hydA.
6. (R)-3-Ureidoisobutyrate => (R)-3-Amino-2-methylpropanoate. (R)-3-Ureidoisobutyrate + H2O <=> (R)-3-Amino-2-methylpropanoate + CO2 + Ammonia (R04666, EC 3.5.1.6). Catalysed by beta-ureidopropionase / N-carbamoyl-L-amino-acid hydrolase: K7H21_20500, K7H21_20800.

Further reactions:
Uracil => UMP. UMP + Diphosphate <=> Uracil + 5-Phospho-alpha-D-ribose 1-diphosphate (R00966, EC 2.4.2.9). Catalysed by uracil phosphoribosyltransferase: upp (K7H21_07390).
UMP => Uridine. UMP + H2O <=> Uridine + Orthophosphate (R00963, EC 3.1.3.5, 3.1.3.-). Catalysed by 5'-nucleotidase: K7H21_19880; 5'/3'-nucleotidase: surE (K7H21_05610), surE (K7H21_24755); pyrimidine 5'-nucleotidase: yjjG (K7H21_24130); 5'-nucleotidase / UDP-sugar diphosphatase: ushA (K7H21_21420).
Uridine => UMP. ATP + Uridine <=> ADP + UMP (R00964, EC 2.7.1.48). Catalysed by uridine kinase: udk (K7H21_09275).
Uracil <=> Pseudouridine 5'-phosphate. Uracil + D-Ribose 5-phosphate <=> Pseudouridine 5'-phosphate + H2O (R01055, EC 4.2.1.70). Catalysed by pseudouridylate synthase: K7H21_08640.
UMP => Uracil. UMP + H2O <=> Uracil + D-Ribose 5-phosphate (R12955, EC 3.2.2.10). Catalysed by pyrimidine/purine-5'-nucleotide nucleosidase: ppnN (K7H21_05395).
Uridine => UMP. UTP + Uridine <=> UDP + UMP (R00967). Catalysed by uridine kinase: udk.
Uridine => UMP. GTP + Uridine <=> GDP + UMP (R00968, EC 2.7.1.48). Catalysed by uridine kinase: udk.
Uridine => UMP. ITP + Uridine <=> IDP + UMP (R00970). Catalysed by uridine kinase: udk.
Uridine => Uracil. Uridine + H2O <=> Uracil + D-Ribose (R01080, EC 3.2.2.8). Catalysed by pyrimidine-specific ribonucleoside hydrolase: rihA (K7H21_13560); ribosylpyrimidine nucleosidase: rihB (K7H21_08605); non-specific riboncleoside hydrolase: rihC (K7H21_23850).
Uridine <=> Uracil. Uridine + Orthophosphate <=> Uracil + alpha-D-Ribose 1-phosphate (R01876, EC 2.4.2.2, 2.4.2.3). Catalysed by uridine phosphorylase: udp (K7H21_26735), K7H21_27045; purine/pyrimidine-nucleoside phosphorylase: ppnP (K7H21_22055).
Uridine => UMP. dGTP + Uridine <=> dGDP + UMP (R01880). Catalysed by uridine kinase: udk.
Uridine => UMP. dTTP + Uridine <=> dTDP + UMP (R02097). Catalysed by uridine kinase: udk.
Uridine => UMP. dCTP + Uridine <=> dCDP + UMP (R02327). Catalysed by uridine kinase: udk.
Uridine => UMP. dUTP + Uridine <=> dUDP + UMP (R02332). Catalysed by uridine kinase: udk.
dUMP => dUDP. ATP + dUMP <=> ADP + dUDP (R02098, EC 2.7.4.9). Catalysed by dTMP kinase: tmk.
dUMP => Deoxyuridine. dUMP + H2O <=> Deoxyuridine + Orthophosphate (R02102, EC 3.1.3.5, 3.1.3.89, 3.1.3.-). Catalysed by 5'-nucleotidase: K7H21_19880; 5'/3'-nucleotidase: surE; 5'-deoxynucleotidase: yfbR (K7H21_08145); pyrimidine 5'-nucleotidase: yjjG; 5'-nucleotidase / UDP-sugar diphosphatase: ushA.
Deoxyuridine => dUMP. ATP + Deoxyuridine <=> ADP + dUMP (R02099, EC 2.7.1.21). Catalysed by thymidine kinase: tdk (K7H21_11450).
Deoxyuridine <=> Uracil. Deoxyuridine + Orthophosphate <=> Uracil + 2-Deoxy-D-ribose 1-phosphate (R02484, EC 2.4.2.3, 2.4.2.4). Catalysed by uridine phosphorylase: udp, K7H21_27045; thymidine phosphorylase: deoA (K7H21_24090).
dTMP => Thymidine. dTMP + H2O <=> Thymidine + Orthophosphate (R01569, EC 3.1.3.5, 3.1.3.89, 3.1.3.-). Catalysed by 5'-nucleotidase: K7H21_19880; 5'/3'-nucleotidase: surE; 5'-deoxynucleotidase: yfbR; pyrimidine 5'-nucleotidase: yjjG; 5'-nucleotidase / UDP-sugar diphosphatase: ushA.
Thymidine => dTMP. ATP + Thymidine <=> ADP + dTMP (R01567, EC 2.7.1.21). Catalysed by thymidine kinase: tdk.
dTMP => Thymine. dTMP + H2O <=> Thymine + 2-Deoxy-D-ribose 1-phosphate (R12956, EC 3.2.2.10). Catalysed by pyrimidine/purine-5'-nucleotide nucleosidase: ppnN.
Thymidine <=> Thymine + 2-Deoxy-D-ribose 1-phosphate. Thymidine + Orthophosphate <=> Thymine + 2-Deoxy-D-ribose 1-phosphate (R01570, EC 2.4.2.2, 2.4.2.4). Catalysed by thymidine phosphorylase: deoA; purine/pyrimidine-nucleoside phosphorylase: ppnP.
dTTP => dTMP. dTTP + H2O <=> dTMP + Diphosphate (R11323, EC 3.6.1.9, 3.6.1.-). Catalysed by nucleoside triphosphate diphosphatase: mazG (K7H21_05460); nucleoside triphosphate pyrophosphatase: K7H21_02490.
Ureidoacrylate => Aminoacrylate + Carbamate. Ureidoacrylate + H2O <=> Aminoacrylate + Carbamate (R09980, EC 3.5.1.110). Catalysed by ureidoacrylate peracid hydrolase: rutB.
UTP => UMP. UTP + H2O <=> UMP + Diphosphate (R00662, EC 3.6.1.9, 3.6.1.-). Catalysed by nucleoside triphosphate diphosphatase: mazG; nucleoside triphosphate pyrophosphatase: K7H21_02490; UTP pyrophosphatase: K7H21_03270.
UTP => dUTP. UTP + Formate <=> dUTP + CO2 + H2O (R11635, EC 1.1.98.6). Catalysed by ribonucleoside-triphosphate reductase (formate): nrdD (K7H21_25115).
CTP => CMP. CTP + H2O <=> CMP + Diphosphate (R00515, EC 3.6.1.65, 3.6.1.9, 3.6.1.-). Catalysed by nucleoside triphosphate diphosphatase: mazG; nucleoside triphosphate pyrophosphatase: K7H21_02490; (d)CTP diphosphatase: K7H21_16435.
CMP => Cytosine. CMP + H2O <=> Cytosine + D-Ribose 5-phosphate (R00510, EC 3.2.2.10). Catalysed by pyrimidine/purine-5'-nucleotide nucleosidase: ppnN.
Cytosine => Uracil. Cytosine + H2O <=> Uracil + Ammonia (R00974, EC 3.5.4.1). Catalysed by cytosine/creatinine deaminase: K7H21_01980, codA (K7H21_20210).
Cytosine <=> Cytidine. Cytidine + Orthophosphate <=> Cytosine + alpha-D-Ribose 1-phosphate (R02296, EC 2.4.2.2). Catalysed by purine/pyrimidine-nucleoside phosphorylase: ppnP.
Cytidine => CMP. ATP + Cytidine <=> ADP + CMP (R00513, EC 2.7.1.48). Catalysed by uridine kinase: udk.
CMP => Cytidine. CMP + H2O <=> Cytidine + Orthophosphate (R00511, EC 3.1.3.5, 3.1.3.-). Catalysed by 5'-nucleotidase: K7H21_19880; 5'/3'-nucleotidase: surE; pyrimidine 5'-nucleotidase: yjjG; 5'-nucleotidase / UDP-sugar diphosphatase: ushA.
Cytidine => CMP. UTP + Cytidine <=> UDP + CMP (R00516). Catalysed by uridine kinase: udk.
CMP <=> CDP. ATP + CMP <=> ADP + CDP (R00512, EC 2.7.4.25). Catalysed by CMP/dCMP kinase: cmk (K7H21_18115).
dCTP => dCMP. dCTP + H2O <=> dCMP + Diphosphate (R01668, EC 3.6.1.65). Catalysed by (d)CTP diphosphatase: K7H21_16435.
dCMP => Deoxycytidine. dCMP + H2O <=> Deoxycytidine + Orthophosphate (R01664, EC 3.1.3.5, 3.1.3.89, 3.1.3.-). Catalysed by 5'-nucleotidase: K7H21_19880; 5'/3'-nucleotidase: surE; 5'-deoxynucleotidase: yfbR; pyrimidine 5'-nucleotidase: yjjG; 5'-nucleotidase / UDP-sugar diphosphatase: ushA.
dCMP <=> dCDP. ATP + dCMP <=> ADP + dCDP (R01665, EC 2.7.4.25). Catalysed by CMP/dCMP kinase: cmk.
2'-Deoxy-5-hydroxymethylcytidine-5'-diphosphate => 2'-Deoxy-5-hydroxymethylcytidine-5'-triphosphate. 2'-Deoxy-5-hydroxymethylcytidine-5'-diphosphate + ATP <=> 2'-Deoxy-5-hydroxymethylcytidine-5'-triphosphate + ADP (R00139, EC 2.7.4.6). Catalysed by nucleoside-diphosphate kinase: ndk.
Deoxycytidine => Deoxyuridine. Deoxycytidine + H2O <=> Deoxyuridine + Ammonia (R02485, EC 3.5.4.5). Catalysed by cytidine deaminase: cdd (K7H21_08735).
dCTP => dUTP. dCTP + H2O <=> dUTP + Ammonia (R02325, EC 3.5.4.13). Catalysed by dCTP deaminase: dcd (K7H21_09280).
Cytidine => CMP. GTP + Cytidine <=> GDP + CMP (R00517, EC 2.7.1.48). Catalysed by uridine kinase: udk.
Cytidine => CMP. dATP + Cytidine <=> dADP + CMP (R01548). Catalysed by uridine kinase: udk.
Cytidine => Uridine. Cytidine + H2O <=> Uridine + Ammonia (R01878, EC 3.5.4.5). Catalysed by cytidine deaminase: cdd.
Cytidine => CMP. dGTP + Cytidine <=> dGDP + CMP (R02091). Catalysed by uridine kinase: udk.
Cytidine => Cytosine. Cytidine + H2O <=> Cytosine + D-Ribose (R02137, EC 3.2.2.8). Catalysed by pyrimidine-specific ribonucleoside hydrolase: rihA; ribosylpyrimidine nucleosidase: rihB; non-specific riboncleoside hydrolase: rihC.
Cytidine => CMP. dCTP + Cytidine <=> dCDP + CMP (R02371). Catalysed by uridine kinase: udk.
Cytidine => CMP. dUTP + Cytidine <=> dUDP + CMP (R02372). Catalysed by uridine kinase: udk.
CTP => dCTP. CTP + Formate <=> dCTP + CO2 + H2O (R11636, EC 1.1.98.6). Catalysed by ribonucleoside-triphosphate reductase (formate): nrdD.
5-Methylcytosine => Thymine. 5-Methylcytosine + H2O <=> Thymine + Ammonia (R01411, EC 3.5.4.1). Catalysed by cytosine/creatinine deaminase: K7H21_01980, codA.
Pseudouridine => Pseudouridine 5'-phosphate. ATP + Pseudouridine <=> ADP + Pseudouridine 5'-phosphate (R03315, EC 2.7.1.83). Catalysed by pseudouridine kinase: K7H21_08635.
2',3'-Cyclic UMP => 3'-UMP. 2',3'-Cyclic UMP + H2O <=> 3'-UMP (R03538, EC 3.1.4.16). Catalysed by 2',3'-cyclic-nucleotide 2'-phosphodiesterase / 3'-nucleotidase: K7H21_25305.
3'-UMP => Uridine. 3'-UMP + H2O <=> Uridine + Orthophosphate (R01877, EC 3.1.3.6). Catalysed by 2',3'-cyclic-nucleotide 2'-phosphodiesterase / 3'-nucleotidase: K7H21_25305; 5'/3'-nucleotidase: surE.
2',3'-Cyclic CMP => 3'-CMP. 2',3'-Cyclic CMP + H2O <=> 3'-CMP (R03929, EC 3.1.4.16). Catalysed by 2',3'-cyclic-nucleotide 2'-phosphodiesterase / 3'-nucleotidase: K7H21_25305.
3'-CMP => Cytidine. 3'-CMP + H2O <=> Cytidine + Orthophosphate (R02370, EC 3.1.3.6). Catalysed by 2',3'-cyclic-nucleotide 2'-phosphodiesterase / 3'-nucleotidase: K7H21_25305; 5'/3'-nucleotidase: surE.

Compounds on the reference map, across all species:
UDP; DNA; RNA; CMP; CTP; L-Glutamine; UTP; Urea; beta-Alanine; UMP; Uracil; CDP; 5-Phospho-alpha-D-ribose 1-diphosphate; Carbamoyl phosphate; Thymine; Thymidine; 3-Oxopropanoate; dCMP; Orotate; Uridine; (S)-Dihydroorotate; dTDP; dTMP; dUMP; Cytosine; Malonate; 5,6-Dihydrouracil; N-Carbamoyl-L-aspartate; dCTP; dTTP; dUTP; Cytidine; Deoxyuridine; 2-Deoxy-D-ribose 1-phosphate; dCDP; Barbiturate; Deoxycytidine; 3',5'-Cyclic CMP; 3-Hydroxypropanoate; Orotidine 5'-phosphate; Pseudouridine 5'-phosphate; (R)-3-Amino-2-methylpropanoate; dUDP; 3'-UMP; Carbamate; Pseudouridine; Methylmalonate; 2',3'-Cyclic CMP; 2',3'-Cyclic UMP; 5-Methylcytosine; 3-Ureidopropionate; 5-Hydroxymethyldeoxycytidylate; 5-Methylbarbiturate; 3'-CMP; P1,P4-Bis(5'-uridyl) tetraphosphate; 2'-Deoxy-5-hydroxymethylcytidine-5'-diphosphate; 2'-Deoxy-5-hydroxymethylcytidine-5'-triphosphate; 3-Oxo-3-ureidopropanoate; (Z)-3-Ureidoacrylate peracid; (Z)-3-Peroxyaminoacrylate; Aminoacrylate; Ureidoacrylate; 3-Oxo-3-ureidoisobutyrate; (R)-5,6-Dihydrothymine; (R)-3-Ureidoisobutyrate; 3',5'-Cyclic UMP

Modules complete in this genome:
De novo pyrimidine biosynthesis, glutamine (+ PRPP) => UMP (M00051)
Pyrimidine ribonucleotide biosynthesis, UMP => UDP/UTP,CDP/CTP (M00052)
Deoxyribonucleotide biosynthesis, ADP/GDP/CDP/UDP => dATP/dGTP/dCTP/dUTP (M00053)
Pyrimidine deoxyribonucleotide biosynthesis, UDP => dTTP (M00938)
Pyrimidine degradation, uracil => 3-hydroxypropanoate (M00939)

Related pathways:
Pentose phosphate pathway; Arginine biosynthesis; Alanine, aspartate and glutamate metabolism; Valine, leucine and isoleucine degradation; beta-Alanine metabolism
